MapMan bin: Cell cycle organisation > organelle division > mitochondrion and peroxisome division > PEX11-repression factor (FHA3)
Species: Lactuca sativa
Database: MapMan bin assignment (PLAZA 5.0)
Identifier: 13.6.2.6
Parent bin: Cell cycle organisation > organelle division > mitochondrion and peroxisome division

Genes assigned to this bin (1):
- Lsat_1_v5_gn_4_144160
